Pathway: Sulfur metabolism - Bradyrhizobium daqingense
KEGG pathway bdg00920
Organism: Bradyrhizobium daqingense (Prokaryotes > Bacteria > Alphaproteobacteria > Bradyrhizobium)
Genes are placed on KEGG's reference pathway by orthology. The organism may not use every step.
Only part of this genome's gene assignments is listed here.
Class: Metabolism > Energy metabolism

Assimilatory sulfate reduction, sulfate => H2S (module M00176, complete in this genome):
1. Sulfate <=> Adenylyl sulfate. ATP + Sulfate <=> Diphosphate + Adenylyl sulfate (R00529, EC 2.7.7.4). Catalysed by bifunctional enzyme CysN/CysC: cysC (LPJ38_00205), cysN (LPJ38_30080).
2. Adenylyl sulfate => 3'-Phosphoadenylyl sulfate. ATP + Adenylyl sulfate <=> ADP + 3'-Phosphoadenylyl sulfate (R00509, EC 2.7.1.25). Catalysed by bifunctional enzyme CysN/CysC: cysC, cysN.
3. 3'-Phosphoadenylyl sulfate => Sulfite. Reaction R02021.
4. Sulfite <=> Hydrogen sulfide. Reaction R00858 or R00859.

Dimethylsulfoniopropionate (DMSP) degradation, demethylation pathway, DMSP => methanethiol (module M00990, partly present):
1. S,S-Dimethyl-beta-propiothetin => 3-(Methylthio)propanoate. Reaction R10333.
2. 3-(Methylthio)propanoate => 3-(Methylthio)propanoyl-CoA. ATP + 3-(Methylthio)propanoate + CoA <=> AMP + Diphosphate + 3-(Methylthio)propanoyl-CoA (R10820, EC 6.2.1.44). Catalysed by 3-(methylthio)propionyl---CoA ligase: LPJ38_21465.
3. 3-(Methylthio)propanoyl-CoA => 3-(Methylthio)acryloyl-CoA. 3-(Methylthio)propanoyl-CoA + Acceptor <=> 3-(Methylthio)acryloyl-CoA + Reduced acceptor (R11130, EC 1.3.99.41). Catalysed by 3-(methylsulfanyl)propanoyl-CoA dehydrogenase: LPJ38_01430, LPJ38_16180.
4. 3-(Methylthio)acryloyl-CoA => Methanethiol + Acetaldehyde. Reaction R10936.

Further reactions:
L-Serine => O-Acetyl-L-serine. L-Serine + Acetyl-CoA <=> O-Acetyl-L-serine + CoA (R00586, EC 2.3.1.30). Catalysed by serine O-acetyltransferase: LPJ38_11990, LPJ38_20100.
Thiosulfate => Sulfate. Thiosulfate + 5 H2O + 8 Ferricytochrome c <=> 2 Sulfate + 8 Ferrocytochrome c + 10 H+ (R10151). Catalysed by L-cysteine S-thiosulfotransferase: soxA (LPJ38_02465), soxA (LPJ38_16705); L-cysteine S-thiosulfotransferase: soxX (LPJ38_02450), soxX (LPJ38_16720); S-sulfosulfanyl-L-cysteine sulfohydrolase: soxB (LPJ38_02475); sulfur-oxidizing protein SoxZ: soxZ (LPJ38_02460), soxZ (LPJ38_16710).
3'-Phosphoadenylyl sulfate => Adenylyl sulfate. 3'-Phosphoadenylyl sulfate + H2O <=> Adenylyl sulfate + Orthophosphate (R00508, EC 3.1.3.7). Catalysed by 3'(2'), 5'-bisphosphate nucleotidase: cysQ (LPJ38_35250).
Methanethiol => Dimethyl sulfide. S-Adenosyl-L-methionine + Methanethiol <=> S-Adenosyl-L-homocysteine + Dimethyl sulfide (R11546, EC 2.1.1.334). Catalysed by methanethiol S-methyltransferase: LPJ38_01135.
Thiosulfate => Sulfite. Thiosulfate + Cyanide ion <=> Sulfite + Thiocyanate (R01931, EC 2.8.1.1). Catalysed by thiosulfate/3-mercaptopyruvate sulfurtransferase: LPJ38_15570.

Other genes on the map:
cysT (LPJ38_00165): sulfate/thiosulfate transport system permease protein [K02046]
cysW (LPJ38_00160): sulfate/thiosulfate transport system permease protein [K02047]
LPJ38_15070: ABC transporter substrate-binding protein [K15553]
LPJ38_00170: sulfate ABC transporter substrate-binding protein [K23163]

Modules complete in this genome:
Cysteine biosynthesis, serine => cysteine (M00021)
Assimilatory sulfate reduction, sulfate => H2S (M00176)
Sulfur oxidation, SOX system, thiosulfate => sulfate (M00595)
